Putative Transporters in Aneurinibacillus migulanus DSM 2895
Subsystem of EMBL GEMs Aneurinibacillus migulanus DSM 2895, a genome-scale metabolic model of Aneurinibacillus migulanus DSM 2895. It holds 3 reactions and 1 gene.
The model file names no subsystems; reactions are grouped by the subsystem or pathway that their identifiers have in BiGG, VMH, KEGG or MetaCyc, so a group may be only a fragment of its pathway.

- D-Glucarate [extracellular space] + H+ [extracellular space] <=> D-Glucarate [cytosol] + H+ [cytosol]. D-glucarate transport via proton symport, reversible, no gene assigned.
- 3-hydroxycinnamic acid [extracellular space] + H+ [extracellular space] <=> 3-hydroxycinnamic acid [cytosol] + H+ [cytosol]. 3-hydroxycinnamic acid transport via proton symport, reversible, encoded by WP_043064780.1.
- 3-(3-hydroxy-phenyl)propionate [extracellular space] + H+ [extracellular space] <=> 3-(3-hydroxy-phenyl)propionate [cytosol] + H+ [cytosol]. 3-(3-hydroxyphenyl)propionate transport via proton symport, reversible, encoded by WP_043064780.1.